Lipid metabolism > fatty acid biosynthesis > acetyl-CoA carboxylation > polymeric acetyl-CoA carboxylase complex > BC-BCCP-BADC subcomplex > regulatory subunit (BADC)
Helianthus annuus, MapMan bin assignment (PLAZA 5.0)

Identifier: 5.1.3.2.3.3
Parent bin: Lipid metabolism > fatty acid biosynthesis > acetyl-CoA carboxylation > polymeric acetyl-CoA carboxylase complex > BC-BCCP-BADC subcomplex

Genes assigned to this bin (2):
- HanXRQChr15g0463881
- HanXRQChr14g0458781
